Organism: Muricoccus nepalensis. Proteins placed by automatic annotation (unreviewed entries).

Sub-pathway: (S)-dihydroorotate from bicarbonate
Step 1 of 3: carbamoyl-phosphate synthase (glutamine-hydrolyzing) (EC 6.3.5.5); glutaminase (EC 3.5.1.2). Genes: carA (EAH89_22340, A0A502FHJ4)
  hydrogencarbonate + L-glutamine + 2 ATP + H2O = carbamoyl phosphate + L-glutamate + 2 ADP + phosphate + 2 H(+) [RHEA:18633]
  L-glutamine + H2O = L-glutamate + NH4(+) [RHEA:15889]
Step 1 of 3: carbamoyl-phosphate synthase (glutamine-hydrolyzing) (EC 6.3.5.5); carbamoyl-phosphate synthase (ammonia) (EC 6.3.4.16). Genes: carB (EAH89_22350, A0A502FI64)
  hydrogencarbonate + L-glutamine + 2 ATP + H2O = carbamoyl phosphate + L-glutamate + 2 ADP + phosphate + 2 H(+) [RHEA:18633]
  hydrogencarbonate + NH4(+) + 2 ATP = carbamoyl phosphate + 2 ADP + phosphate + 2 H(+) [RHEA:18029]
Step 2 of 3: aspartate carbamoyltransferase (EC 2.1.3.2). Genes: pyrB (EAH89_06025, A0A502GFE2)
  carbamoyl phosphate + L-aspartate = N-carbamoyl-L-aspartate + phosphate + H(+) [RHEA:20013]

Sub-pathway: orotate from (S)-dihydroorotate (quinone route)
Step 1 of 1: dihydroorotate dehydrogenase (quinone) (EC 1.3.5.2). Genes: EAH89_04210 (A0A502GEN1)
  (S)-dihydroorotate + a quinone = orotate + a quinol [RHEA:30187]

Sub-pathway: UMP from orotate
Step 1 of 2: orotate phosphoribosyltransferase (EC 2.4.2.10). Genes: pyrE (EAH89_19730, A0A502FQY8), pyrE (EAH89_06465, A0A502GAH8)
  orotidine 5'-phosphate + diphosphate = orotate + 5-phospho-alpha-D-ribose 1-diphosphate [RHEA:10380]
Step 2 of 2: orotidine-5'-phosphate decarboxylase (EC 4.1.1.23). Genes: pyrF (EAH89_12735, A0A502G505)
  orotidine 5'-phosphate + H(+) = UMP + CO2 [RHEA:11596]

Not placed at a step:
Member. Genes: pyrD (EAH89_06475, A0A502GCD6)
  (S)-dihydroorotate + A = orotate + AH2 [RHEA:18073]

Pathway: UMP biosynthesis via de novo pathway (pyrimidine metabolism) in Muricoccus nepalensis.
